Organism: Saimiri boliviensis boliviensis. Proteins placed by automatic annotation (unreviewed entries).

Member: diacylglycerol kinase (ATP) (EC 2.7.1.107). Genes: ENSSBOG00000019023.1 (A0A2K6SC09), ENSSBOG00000028597.1 (A0A2K6TX41), ENSSBOG00000032101.1 (A0A2K6UJ95)
  a 1,2-diacyl-sn-glycerol + ATP = a 1,2-diacyl-sn-glycero-3-phosphate + ADP + H(+) [RHEA:10272]
  1,2-di-(9Z-octadecenoyl)-sn-glycerol + ATP = 1,2-di-(9Z-octadecenoyl)-sn-glycero-3-phosphate + ADP + H(+) [RHEA:40327]
Member: diacylglycerol kinase (ATP) (EC 2.7.1.107); ceramide kinase (EC 2.7.1.138); acylglycerol kinase (EC 2.7.1.94). Genes: ENSSBOG00000019979.1 (A0A2K6SFC7)
  a 1,2-diacyl-sn-glycerol + ATP = a 1,2-diacyl-sn-glycero-3-phosphate + ADP + H(+) [RHEA:10272]
  1,2-di-(9Z-octadecenoyl)-sn-glycerol + ATP = 1,2-di-(9Z-octadecenoyl)-sn-glycero-3-phosphate + ADP + H(+) [RHEA:40327]
  an N-acylsphing-4-enine + ATP = an N-acylsphing-4-enine 1-phosphate + ADP + H(+) [RHEA:17929]
  1-hexadecanoyl-sn-glycerol + ATP = 1-hexadecanoyl-sn-glycero-3-phosphate + ADP + H(+) [RHEA:43308]
  N-(hexanoyl)sphing-4-enine + ATP = N-hexanoylsphing-4-enine 1-phosphate + ADP + H(+) [RHEA:43312]
  2-(5Z,8Z,11Z,14Z-eicosatetraenoyl)-glycerol + ATP = 2-(5Z,8Z,11Z,14Z-eicosatetraenoyl)-sn-glycero-3-phosphate + ADP + H(+) [RHEA:43316]
  1-(9Z-octadecenoyl)-sn-glycerol + ATP = 1-(9Z-octadecenoyl)-sn-glycero-3-phosphate + ADP + H(+) [RHEA:41079]
  a 2-acylglycerol + ATP = a 2-acyl-sn-glycerol 3-phosphate + ADP + H(+) [RHEA:39847]
  a 1-acyl-sn-glycerol + ATP = a 1-acyl-sn-glycero-3-phosphate + ADP + H(+) [RHEA:33747]
  1-(5Z,8Z,11Z,14Z-eicosatetraenoyl)-sn-glycerol + ATP = 1-(5Z,8Z,11Z,14Z-eicosatetraenoyl)-sn-glycero-3-phosphate + ADP + H(+) [RHEA:43328]
  a monoacylglycerol + ATP = a monoacyl-sn-glycero-3-phosphate + ADP + H(+) [RHEA:19293]
Member: diacylglycerol kinase (ATP) (EC 2.7.1.107); acylglycerol kinase (EC 2.7.1.94); ceramide kinase (EC 2.7.1.138). Genes: ENSSBOG00000019979.1 (A0A2K6SFF2)
  a 1,2-diacyl-sn-glycerol + ATP = a 1,2-diacyl-sn-glycero-3-phosphate + ADP + H(+) [RHEA:10272]
  1,2-di-(9Z-octadecenoyl)-sn-glycerol + ATP = 1,2-di-(9Z-octadecenoyl)-sn-glycero-3-phosphate + ADP + H(+) [RHEA:40327]
  a monoacylglycerol + ATP = a monoacyl-sn-glycero-3-phosphate + ADP + H(+) [RHEA:19293]
  1-hexadecanoyl-sn-glycerol + ATP = 1-hexadecanoyl-sn-glycero-3-phosphate + ADP + H(+) [RHEA:43308]
  N-(hexanoyl)sphing-4-enine + ATP = N-hexanoylsphing-4-enine 1-phosphate + ADP + H(+) [RHEA:43312]
  2-(5Z,8Z,11Z,14Z-eicosatetraenoyl)-glycerol + ATP = 2-(5Z,8Z,11Z,14Z-eicosatetraenoyl)-sn-glycero-3-phosphate + ADP + H(+) [RHEA:43316]
  a 1-acyl-sn-glycerol + ATP = a 1-acyl-sn-glycero-3-phosphate + ADP + H(+) [RHEA:33747]
  1-(5Z,8Z,11Z,14Z-eicosatetraenoyl)-sn-glycerol + ATP = 1-(5Z,8Z,11Z,14Z-eicosatetraenoyl)-sn-glycero-3-phosphate + ADP + H(+) [RHEA:43328]
  a 2-acylglycerol + ATP = a 2-acyl-sn-glycerol 3-phosphate + ADP + H(+) [RHEA:39847]
  1-(9Z-octadecenoyl)-sn-glycerol + ATP = 1-(9Z-octadecenoyl)-sn-glycero-3-phosphate + ADP + H(+) [RHEA:41079]
  an N-acylsphing-4-enine + ATP = an N-acylsphing-4-enine 1-phosphate + ADP + H(+) [RHEA:17929]
Member: diacylglycerol kinase (ATP) (EC 2.7.1.107). Genes: ENSSBOG00000027360.1 (A0A2K6TQ53)
  a 1,2-diacyl-sn-glycerol + ATP = a 1,2-diacyl-sn-glycero-3-phosphate + ADP + H(+) [RHEA:10272]
  1,2-di-(9Z-octadecenoyl)-sn-glycerol + ATP = 1,2-di-(9Z-octadecenoyl)-sn-glycero-3-phosphate + ADP + H(+) [RHEA:40327]
  1-octadecanoyl-2-(5Z,8Z,11Z,14Z-eicosatetraenoyl)-sn-glycerol + ATP = 1-octadecanoyl-2-(5Z,8Z,11Z,14Z-eicosatetraenoyl)-sn-glycero-3-phosphate + ADP + H(+) [RHEA:40323]
Member: diacylglycerol kinase (ATP) (EC 2.7.1.107); alkylglycerol kinase (EC 2.7.1.93). Genes: ENSSBOG00000028666.1 (A0A2K6TYM9)
  a 1,2-diacyl-sn-glycerol + ATP = a 1,2-diacyl-sn-glycero-3-phosphate + ADP + H(+) [RHEA:10272]
  1,2-di-(9Z-octadecenoyl)-sn-glycerol + ATP = 1,2-di-(9Z-octadecenoyl)-sn-glycero-3-phosphate + ADP + H(+) [RHEA:40327]
  1-octadecanoyl-2-(5Z,8Z,11Z,14Z-eicosatetraenoyl)-sn-glycerol + ATP = 1-octadecanoyl-2-(5Z,8Z,11Z,14Z-eicosatetraenoyl)-sn-glycero-3-phosphate + ADP + H(+) [RHEA:40323]
  1,2-didecanoyl-sn-glycerol + ATP = 1,2-didecanoyl-sn-glycero-3-phosphate + ADP + H(+) [RHEA:43428]
  a 1-O-alkyl-sn-glycerol + ATP = a 1-O-alkyl-sn-glycero-3-phosphate + ADP + H(+) [RHEA:16937]
  1-O-alkyl-2-acyl-sn-glycerol + ATP = 1-O-alkyl-2-acyl-sn-glycero-3-phosphate + ADP + H(+) [RHEA:44072]
  1-O-hexadecyl-2-acetyl-sn-glycerol + ATP = 1-O-hexadecyl-2-acetyl-sn-glycero-3-phosphate + ADP + H(+) [RHEA:41676]
  1-O-hexadecyl-sn-glycerol + ATP = 1-O-hexadecyl-sn-glycero-3-phosphate + ADP + H(+) [RHEA:41672]
  1-O-hexadecyl-2-(5Z,8Z,11Z,14Z-eicosatetraenoyl)-sn-glycerol + ATP = 1-O-hexadecyl-2-(5Z,8Z,11Z,14Z-eicosatetraenoyl)-sn-glycero-3-phosphate + ADP + H(+) [RHEA:40403]
  1-hexadecanoyl-2-(9Z-octadecenoyl)-sn-glycerol + ATP = 1-hexadecanoyl-2-(9Z-octadecenoyl)-sn-glycero-3-phosphate + ADP + H(+) [RHEA:43416]
  1-O-hexadecyl-2-(9Z-octadecenoyl)-sn-glycerol + ATP = 1-O-hexadecyl-2-(9Z-octadecenoyl)-sn-glycero-3-phosphate + ADP + H(+) [RHEA:40407]
  1-hexadecanoyl-2-(5Z,8Z,11Z,14Z-eicosatetraenoyl)-sn-glycerol + ATP = 1-hexadecanoyl-2-(5Z,8Z,11Z,14Z-eicosatetraenoyl)-sn-glycero-3-phosphate + ADP + H(+) [RHEA:40335]
  1-eicosanoyl-2-(5Z,8Z,11Z,14Z)-eicosatetraenoyl-sn-glycerol + ATP = 1-eicosanoyl-2-(5Z,8Z,11Z,14Z)-eicosatetraenoyl-sn-glycero-3-phosphate + ADP + H(+) [RHEA:40331]
  1,2-di-(5Z,8Z,11Z,14Z)-eicosatetraenoyl-sn-glycerol + ATP = 1,2-di-(5Z,8Z,11Z,14Z)-eicosatetraenoyl-sn-glycero-3-phosphate + ADP + H(+) [RHEA:40351]
  1-(9Z-octadecenoyl)-2-hexadecanoyl-sn-glycerol + ATP = 1-(9Z)-octadecenoyl-2-hexadecanoyl-sn-glycero-3-phosphate + ADP + H(+) [RHEA:43420]
  1-octadecanoyl-2-(4Z,7Z,10Z,13Z,16Z,19Z-docosahexaenoyl)-sn-glycerol + ATP = 1-octadecanoyl-2-(4Z,7Z,10Z,13Z,16Z,19Z-docosahexaenoyl)-sn-glycero-3-phosphate + ADP + H(+) [RHEA:40359]
  1,2-ditetradecanoyl-sn-glycerol + ATP = 1,2-ditetradecanoyl-sn-glycero-3-phosphate + ADP + H(+) [RHEA:43444]
  1-octadecanoyl-2-(9Z-octadecenoyl)-sn-glycerol + ATP = 1-octadecanoyl-2-(9Z-octadecenoyl)-sn-glycero-3-phosphate + ADP + H(+) [RHEA:43424]
Member: diacylglycerol kinase (ATP) (EC 2.7.1.107). Genes: ENSSBOG00000028000.1 (A0A2K6TUC2)
  a 1,2-diacyl-sn-glycerol + ATP = a 1,2-diacyl-sn-glycero-3-phosphate + ADP + H(+) [RHEA:10272]
  1,2-di-(9Z-octadecenoyl)-sn-glycerol + ATP = 1,2-di-(9Z-octadecenoyl)-sn-glycero-3-phosphate + ADP + H(+) [RHEA:40327]
  1-octadecanoyl-2-(5Z,8Z,11Z,14Z-eicosatetraenoyl)-sn-glycerol + ATP = 1-octadecanoyl-2-(5Z,8Z,11Z,14Z-eicosatetraenoyl)-sn-glycero-3-phosphate + ADP + H(+) [RHEA:40323]
  1,2-didecanoyl-sn-glycerol + ATP = 1,2-didecanoyl-sn-glycero-3-phosphate + ADP + H(+) [RHEA:43428]
  1-octadecanoyl-2-(9Z,12Z)-octadecadienoyl-sn-glycerol + ATP = 1-octadecanoyl-2-(9Z,12Z-octadecadienoyl)-sn-glycero-3-phosphate + ADP + H(+) [RHEA:40339]
Member: diacylglycerol kinase (ATP) (EC 2.7.1.107); alkylglycerol kinase (EC 2.7.1.93). Genes: ENSSBOG00000028666.1 (A0A2K6TYP6)
  a 1,2-diacyl-sn-glycerol + ATP = a 1,2-diacyl-sn-glycero-3-phosphate + ADP + H(+) [RHEA:10272]
  1,2-di-(9Z-octadecenoyl)-sn-glycerol + ATP = 1,2-di-(9Z-octadecenoyl)-sn-glycero-3-phosphate + ADP + H(+) [RHEA:40327]
  1-octadecanoyl-2-(5Z,8Z,11Z,14Z-eicosatetraenoyl)-sn-glycerol + ATP = 1-octadecanoyl-2-(5Z,8Z,11Z,14Z-eicosatetraenoyl)-sn-glycero-3-phosphate + ADP + H(+) [RHEA:40323]
  1,2-didecanoyl-sn-glycerol + ATP = 1,2-didecanoyl-sn-glycero-3-phosphate + ADP + H(+) [RHEA:43428]
  1-O-hexadecyl-sn-glycerol + ATP = 1-O-hexadecyl-sn-glycero-3-phosphate + ADP + H(+) [RHEA:41672]
  1-O-hexadecyl-2-acetyl-sn-glycerol + ATP = 1-O-hexadecyl-2-acetyl-sn-glycero-3-phosphate + ADP + H(+) [RHEA:41676]
  1-O-alkyl-2-acyl-sn-glycerol + ATP = 1-O-alkyl-2-acyl-sn-glycero-3-phosphate + ADP + H(+) [RHEA:44072]
  a 1-O-alkyl-sn-glycerol + ATP = a 1-O-alkyl-sn-glycero-3-phosphate + ADP + H(+) [RHEA:16937]
  1-O-hexadecyl-2-(5Z,8Z,11Z,14Z-eicosatetraenoyl)-sn-glycerol + ATP = 1-O-hexadecyl-2-(5Z,8Z,11Z,14Z-eicosatetraenoyl)-sn-glycero-3-phosphate + ADP + H(+) [RHEA:40403]
  1-hexadecanoyl-2-(9Z-octadecenoyl)-sn-glycerol + ATP = 1-hexadecanoyl-2-(9Z-octadecenoyl)-sn-glycero-3-phosphate + ADP + H(+) [RHEA:43416]
  1-O-hexadecyl-2-(9Z-octadecenoyl)-sn-glycerol + ATP = 1-O-hexadecyl-2-(9Z-octadecenoyl)-sn-glycero-3-phosphate + ADP + H(+) [RHEA:40407]
  1,2-di-(5Z,8Z,11Z,14Z)-eicosatetraenoyl-sn-glycerol + ATP = 1,2-di-(5Z,8Z,11Z,14Z)-eicosatetraenoyl-sn-glycero-3-phosphate + ADP + H(+) [RHEA:40351]
  1-eicosanoyl-2-(5Z,8Z,11Z,14Z)-eicosatetraenoyl-sn-glycerol + ATP = 1-eicosanoyl-2-(5Z,8Z,11Z,14Z)-eicosatetraenoyl-sn-glycero-3-phosphate + ADP + H(+) [RHEA:40331]
  1-hexadecanoyl-2-(5Z,8Z,11Z,14Z-eicosatetraenoyl)-sn-glycerol + ATP = 1-hexadecanoyl-2-(5Z,8Z,11Z,14Z-eicosatetraenoyl)-sn-glycero-3-phosphate + ADP + H(+) [RHEA:40335]
  1-(9Z-octadecenoyl)-2-hexadecanoyl-sn-glycerol + ATP = 1-(9Z)-octadecenoyl-2-hexadecanoyl-sn-glycero-3-phosphate + ADP + H(+) [RHEA:43420]
  1-octadecanoyl-2-(4Z,7Z,10Z,13Z,16Z,19Z-docosahexaenoyl)-sn-glycerol + ATP = 1-octadecanoyl-2-(4Z,7Z,10Z,13Z,16Z,19Z-docosahexaenoyl)-sn-glycero-3-phosphate + ADP + H(+) [RHEA:40359]
  1-octadecanoyl-2-(9Z-octadecenoyl)-sn-glycerol + ATP = 1-octadecanoyl-2-(9Z-octadecenoyl)-sn-glycero-3-phosphate + ADP + H(+) [RHEA:43424]
  1,2-ditetradecanoyl-sn-glycerol + ATP = 1,2-ditetradecanoyl-sn-glycero-3-phosphate + ADP + H(+) [RHEA:43444]
Member: diacylglycerol kinase (ATP) (EC 2.7.1.107); alkylglycerol kinase (EC 2.7.1.93). Genes: ENSSBOG00000028666.1 (A0A2K6TYP9)
  a 1,2-diacyl-sn-glycerol + ATP = a 1,2-diacyl-sn-glycero-3-phosphate + ADP + H(+) [RHEA:10272]
  1,2-di-(9Z-octadecenoyl)-sn-glycerol + ATP = 1,2-di-(9Z-octadecenoyl)-sn-glycero-3-phosphate + ADP + H(+) [RHEA:40327]
  1-octadecanoyl-2-(5Z,8Z,11Z,14Z-eicosatetraenoyl)-sn-glycerol + ATP = 1-octadecanoyl-2-(5Z,8Z,11Z,14Z-eicosatetraenoyl)-sn-glycero-3-phosphate + ADP + H(+) [RHEA:40323]
  1,2-didecanoyl-sn-glycerol + ATP = 1,2-didecanoyl-sn-glycero-3-phosphate + ADP + H(+) [RHEA:43428]
  1-O-hexadecyl-2-acetyl-sn-glycerol + ATP = 1-O-hexadecyl-2-acetyl-sn-glycero-3-phosphate + ADP + H(+) [RHEA:41676]
  1-O-alkyl-2-acyl-sn-glycerol + ATP = 1-O-alkyl-2-acyl-sn-glycero-3-phosphate + ADP + H(+) [RHEA:44072]
  1-O-hexadecyl-sn-glycerol + ATP = 1-O-hexadecyl-sn-glycero-3-phosphate + ADP + H(+) [RHEA:41672]
  a 1-O-alkyl-sn-glycerol + ATP = a 1-O-alkyl-sn-glycero-3-phosphate + ADP + H(+) [RHEA:16937]
  1-O-hexadecyl-2-(9Z-octadecenoyl)-sn-glycerol + ATP = 1-O-hexadecyl-2-(9Z-octadecenoyl)-sn-glycero-3-phosphate + ADP + H(+) [RHEA:40407]
  1-O-hexadecyl-2-(5Z,8Z,11Z,14Z-eicosatetraenoyl)-sn-glycerol + ATP = 1-O-hexadecyl-2-(5Z,8Z,11Z,14Z-eicosatetraenoyl)-sn-glycero-3-phosphate + ADP + H(+) [RHEA:40403]
  1-hexadecanoyl-2-(9Z-octadecenoyl)-sn-glycerol + ATP = 1-hexadecanoyl-2-(9Z-octadecenoyl)-sn-glycero-3-phosphate + ADP + H(+) [RHEA:43416]
  1,2-di-(5Z,8Z,11Z,14Z)-eicosatetraenoyl-sn-glycerol + ATP = 1,2-di-(5Z,8Z,11Z,14Z)-eicosatetraenoyl-sn-glycero-3-phosphate + ADP + H(+) [RHEA:40351]
  1-eicosanoyl-2-(5Z,8Z,11Z,14Z)-eicosatetraenoyl-sn-glycerol + ATP = 1-eicosanoyl-2-(5Z,8Z,11Z,14Z)-eicosatetraenoyl-sn-glycero-3-phosphate + ADP + H(+) [RHEA:40331]
  1-hexadecanoyl-2-(5Z,8Z,11Z,14Z-eicosatetraenoyl)-sn-glycerol + ATP = 1-hexadecanoyl-2-(5Z,8Z,11Z,14Z-eicosatetraenoyl)-sn-glycero-3-phosphate + ADP + H(+) [RHEA:40335]
  1-(9Z-octadecenoyl)-2-hexadecanoyl-sn-glycerol + ATP = 1-(9Z)-octadecenoyl-2-hexadecanoyl-sn-glycero-3-phosphate + ADP + H(+) [RHEA:43420]
  1,2-ditetradecanoyl-sn-glycerol + ATP = 1,2-ditetradecanoyl-sn-glycero-3-phosphate + ADP + H(+) [RHEA:43444]
  1-octadecanoyl-2-(4Z,7Z,10Z,13Z,16Z,19Z-docosahexaenoyl)-sn-glycerol + ATP = 1-octadecanoyl-2-(4Z,7Z,10Z,13Z,16Z,19Z-docosahexaenoyl)-sn-glycero-3-phosphate + ADP + H(+) [RHEA:40359]
  1-octadecanoyl-2-(9Z-octadecenoyl)-sn-glycerol + ATP = 1-octadecanoyl-2-(9Z-octadecenoyl)-sn-glycero-3-phosphate + ADP + H(+) [RHEA:43424]
Member: diacylglycerol kinase (ATP) (EC 2.7.1.107); alkylglycerol kinase (EC 2.7.1.93). Genes: ENSSBOG00000028901.1 (A0A2K6TYY9)
  a 1,2-diacyl-sn-glycerol + ATP = a 1,2-diacyl-sn-glycero-3-phosphate + ADP + H(+) [RHEA:10272]
  1,2-di-(9Z-octadecenoyl)-sn-glycerol + ATP = 1,2-di-(9Z-octadecenoyl)-sn-glycero-3-phosphate + ADP + H(+) [RHEA:40327]
  1-octadecanoyl-2-(5Z,8Z,11Z,14Z-eicosatetraenoyl)-sn-glycerol + ATP = 1-octadecanoyl-2-(5Z,8Z,11Z,14Z-eicosatetraenoyl)-sn-glycero-3-phosphate + ADP + H(+) [RHEA:40323]
  1-O-alkyl-2-acyl-sn-glycerol + ATP = 1-O-alkyl-2-acyl-sn-glycero-3-phosphate + ADP + H(+) [RHEA:44072]
  1-O-hexadecyl-2-acetyl-sn-glycerol + ATP = 1-O-hexadecyl-2-acetyl-sn-glycero-3-phosphate + ADP + H(+) [RHEA:41676]
  1-O-hexadecyl-sn-glycerol + ATP = 1-O-hexadecyl-sn-glycero-3-phosphate + ADP + H(+) [RHEA:41672]
  a 1-O-alkyl-sn-glycerol + ATP = a 1-O-alkyl-sn-glycero-3-phosphate + ADP + H(+) [RHEA:16937]
Member: diacylglycerol kinase (ATP) (EC 2.7.1.107); acylglycerol kinase (EC 2.7.1.94); ceramide kinase (EC 2.7.1.138). Genes: ENSSBOG00000019979.1 (A0A2K6SFD0)
  a 1,2-diacyl-sn-glycerol + ATP = a 1,2-diacyl-sn-glycero-3-phosphate + ADP + H(+) [RHEA:10272]
  1,2-di-(9Z-octadecenoyl)-sn-glycerol + ATP = 1,2-di-(9Z-octadecenoyl)-sn-glycero-3-phosphate + ADP + H(+) [RHEA:40327]
  1-hexadecanoyl-sn-glycerol + ATP = 1-hexadecanoyl-sn-glycero-3-phosphate + ADP + H(+) [RHEA:43308]
  N-(hexanoyl)sphing-4-enine + ATP = N-hexanoylsphing-4-enine 1-phosphate + ADP + H(+) [RHEA:43312]
  2-(5Z,8Z,11Z,14Z-eicosatetraenoyl)-glycerol + ATP = 2-(5Z,8Z,11Z,14Z-eicosatetraenoyl)-sn-glycero-3-phosphate + ADP + H(+) [RHEA:43316]
  1-(9Z-octadecenoyl)-sn-glycerol + ATP = 1-(9Z-octadecenoyl)-sn-glycero-3-phosphate + ADP + H(+) [RHEA:41079]
  a 2-acylglycerol + ATP = a 2-acyl-sn-glycerol 3-phosphate + ADP + H(+) [RHEA:39847]
  a monoacylglycerol + ATP = a monoacyl-sn-glycero-3-phosphate + ADP + H(+) [RHEA:19293]
  a 1-acyl-sn-glycerol + ATP = a 1-acyl-sn-glycero-3-phosphate + ADP + H(+) [RHEA:33747]
  1-(5Z,8Z,11Z,14Z-eicosatetraenoyl)-sn-glycerol + ATP = 1-(5Z,8Z,11Z,14Z-eicosatetraenoyl)-sn-glycero-3-phosphate + ADP + H(+) [RHEA:43328]
  an N-acylsphing-4-enine + ATP = an N-acylsphing-4-enine 1-phosphate + ADP + H(+) [RHEA:17929]
Member: diacylglycerol O-acyltransferase (EC 2.3.1.20); retinol O-fatty-acyltransferase (EC 2.3.1.76). Genes: ENSSBOG00000025836.1 (A0A2K6TFI1)
  an acyl-CoA + a 1,2-diacyl-sn-glycerol = a triacyl-sn-glycerol + CoA [RHEA:10868]
  all-trans-retinol + hexadecanoyl-CoA = all-trans-retinyl hexadecanoate + CoA [RHEA:38175]
  1,2-di-(9Z-octadecenoyl)-sn-glycerol + (9Z)-octadecenoyl-CoA = 1,2,3-tri-(9Z-octadecenoyl)-glycerol + CoA [RHEA:38219]
  2-(9Z-octadecenoyl)-glycerol + (9Z)-octadecenoyl-CoA = 1,2-di-(9Z-octadecenoyl)-sn-glycerol + CoA [RHEA:37911]
  1-(9Z-octadecenoyl)-glycerol + (9Z)-octadecenoyl-CoA = 1,2-di-(9Z-octadecenoyl)-glycerol + CoA [RHEA:37915]
  1-O-(9Z-octadecyl)-3-(9Z-octadecenoyl)-glycerol + (9Z)-octadecenoyl-CoA = 1-O-(9Z-octadecenyl)-2,3-di-(9Z-octadecenoyl)glycerol + CoA [RHEA:55344]
  hexadecane-1,2-diol + 2 hexadecanoyl-CoA = 1,2-O,O-dihexadecanoyl-1,2-hexadecanediol + 2 CoA [RHEA:38211]
  hexadecane-1,2-diol + hexadecanoyl-CoA = 2-hydroxyhexadecyl hexadecanoate + CoA [RHEA:38171]
  13-cis-retinol + hexadecanoyl-CoA = 13-cis-retinyl hexadecanoate + CoA [RHEA:55296]
  all-trans-retinol + an acyl-CoA = an all-trans-retinyl ester + CoA [RHEA:11488]
  2-(9Z-octadecenoyl)-glycerol + hexadecanoyl-CoA = 1-hexadecanoyl-2-(9Z-octadecenoyl)-sn-glycerol + CoA [RHEA:38071]
  hexadecan-1-ol + hexadecanoyl-CoA = hexadecyl hexadecanoate + CoA [RHEA:38167]
  1,3-di-(9Z-octadecenoyl)-glycerol + (9Z)-octadecenoyl-CoA = 1,2,3-tri-(9Z-octadecenoyl)-glycerol + CoA [RHEA:38435]
  1-O-(9Z-octadecenyl)-glycerol + (9Z)-octadecenoyl-CoA = 1-O-(9Z-octadecyl)-3-(9Z-octadecenoyl)-glycerol + CoA [RHEA:55340]
  2,3-di-(9Z)-octadecenoyl-sn-glycerol + (9Z)-octadecenoyl-CoA = 1,2,3-tri-(9Z-octadecenoyl)-glycerol + CoA [RHEA:38439]
  1,2-di-(9Z-octadecenoyl)-sn-glycerol + hexadecanoyl-CoA = 1,2-di-(9Z)-octadecenoyl-3-hexadecanoyl-sn-glycerol + CoA [RHEA:38163]
  1,2-di-(9Z-octadecenoyl)-glycerol + (9Z)-octadecenoate + H(+) = 1,2,3-tri-(9Z-octadecenoyl)-glycerol + H2O [RHEA:38379]
  1-octadecanoyl-2-(5Z,8Z,11Z,14Z-eicosatetraenoyl)-sn-glycerol + (9Z)-octadecenoyl-CoA = 1-octadecanoyl-2-(5Z,8Z,11Z,14Z)-eicosatetraenoyl-3-(9Z)-octadecenoyl-sn-glycerol + CoA [RHEA:38307]
Member: diacylglycerol kinase (ATP) (EC 2.7.1.107). Genes: ENSSBOG00000019023.1 (A0A2K6SC25), ENSSBOG00000032101.1 (A0A2K6UJ82)
  1,2-di-(9Z-octadecenoyl)-sn-glycerol + ATP = 1,2-di-(9Z-octadecenoyl)-sn-glycero-3-phosphate + ADP + H(+) [RHEA:40327]
  a 1,2-diacyl-sn-glycerol + ATP = a 1,2-diacyl-sn-glycero-3-phosphate + ADP + H(+) [RHEA:10272]
Member: diacylglycerol kinase (ATP) (EC 2.7.1.107). Genes: ENSSBOG00000027360.1 (A0A2K6TQ43)
  1,2-di-(9Z-octadecenoyl)-sn-glycerol + ATP = 1,2-di-(9Z-octadecenoyl)-sn-glycero-3-phosphate + ADP + H(+) [RHEA:40327]
  a 1,2-diacyl-sn-glycerol + ATP = a 1,2-diacyl-sn-glycero-3-phosphate + ADP + H(+) [RHEA:10272]
  1-octadecanoyl-2-(5Z,8Z,11Z,14Z-eicosatetraenoyl)-sn-glycerol + ATP = 1-octadecanoyl-2-(5Z,8Z,11Z,14Z-eicosatetraenoyl)-sn-glycero-3-phosphate + ADP + H(+) [RHEA:40323]
  1-octadecanoyl-2-(9Z,12Z)-octadecadienoyl-sn-glycerol + ATP = 1-octadecanoyl-2-(9Z,12Z-octadecadienoyl)-sn-glycero-3-phosphate + ADP + H(+) [RHEA:40339]
Member: diacylglycerol kinase (ATP) (EC 2.7.1.107). Genes: ENSSBOG00000034463.1 (A0A2K6UXR1)
  1,2-di-(9Z-octadecenoyl)-sn-glycerol + ATP = 1,2-di-(9Z-octadecenoyl)-sn-glycero-3-phosphate + ADP + H(+) [RHEA:40327]
  a 1,2-diacyl-sn-glycerol + ATP = a 1,2-diacyl-sn-glycero-3-phosphate + ADP + H(+) [RHEA:10272]
  1-octadecanoyl-2-(5Z,8Z,11Z,14Z-eicosatetraenoyl)-sn-glycerol + ATP = 1-octadecanoyl-2-(5Z,8Z,11Z,14Z-eicosatetraenoyl)-sn-glycero-3-phosphate + ADP + H(+) [RHEA:40323]
  1-octadecanoyl-2-(9Z,12Z)-octadecadienoyl-sn-glycerol + ATP = 1-octadecanoyl-2-(9Z,12Z-octadecadienoyl)-sn-glycero-3-phosphate + ADP + H(+) [RHEA:40339]
  1-hexadecanoyl-2-(5Z,8Z,11Z,14Z-eicosatetraenoyl)-sn-glycerol + ATP = 1-hexadecanoyl-2-(5Z,8Z,11Z,14Z-eicosatetraenoyl)-sn-glycero-3-phosphate + ADP + H(+) [RHEA:40335]
  1,2-di-(5Z,8Z,11Z,14Z)-eicosatetraenoyl-sn-glycerol + ATP = 1,2-di-(5Z,8Z,11Z,14Z)-eicosatetraenoyl-sn-glycero-3-phosphate + ADP + H(+) [RHEA:40351]
  1-eicosanoyl-2-(5Z,8Z,11Z,14Z)-eicosatetraenoyl-sn-glycerol + ATP = 1-eicosanoyl-2-(5Z,8Z,11Z,14Z)-eicosatetraenoyl-sn-glycero-3-phosphate + ADP + H(+) [RHEA:40331]
  1,2-di-(9Z,12Z-octadecadienoyl)-sn-glycerol + ATP = 1,2-di-(9Z,12Z-octadecadienoyl)-sn-glycero-3-phosphate + ADP + H(+) [RHEA:40355]
Member: diacylglycerol kinase (ATP) (EC 2.7.1.107). Genes: ENSSBOG00000028000.1 (A0A2K6TUE8)
  1,2-di-(9Z-octadecenoyl)-sn-glycerol + ATP = 1,2-di-(9Z-octadecenoyl)-sn-glycero-3-phosphate + ADP + H(+) [RHEA:40327]
  a 1,2-diacyl-sn-glycerol + ATP = a 1,2-diacyl-sn-glycero-3-phosphate + ADP + H(+) [RHEA:10272]
  1-octadecanoyl-2-(5Z,8Z,11Z,14Z-eicosatetraenoyl)-sn-glycerol + ATP = 1-octadecanoyl-2-(5Z,8Z,11Z,14Z-eicosatetraenoyl)-sn-glycero-3-phosphate + ADP + H(+) [RHEA:40323]
  1,2-didecanoyl-sn-glycerol + ATP = 1,2-didecanoyl-sn-glycero-3-phosphate + ADP + H(+) [RHEA:43428]
Member: diacylglycerol kinase (ATP) (EC 2.7.1.107). Genes: ENSSBOG00000028000.1 (A0A2K6TUD4), ENSSBOG00000028675.1 (A0A2K6TXV2)
  1,2-di-(9Z-octadecenoyl)-sn-glycerol + ATP = 1,2-di-(9Z-octadecenoyl)-sn-glycero-3-phosphate + ADP + H(+) [RHEA:40327]
  a 1,2-diacyl-sn-glycerol + ATP = a 1,2-diacyl-sn-glycero-3-phosphate + ADP + H(+) [RHEA:10272]
  1-octadecanoyl-2-(5Z,8Z,11Z,14Z-eicosatetraenoyl)-sn-glycerol + ATP = 1-octadecanoyl-2-(5Z,8Z,11Z,14Z-eicosatetraenoyl)-sn-glycero-3-phosphate + ADP + H(+) [RHEA:40323]
  1,2-didecanoyl-sn-glycerol + ATP = 1,2-didecanoyl-sn-glycero-3-phosphate + ADP + H(+) [RHEA:43428]
  1-octadecanoyl-2-(9Z,12Z)-octadecadienoyl-sn-glycerol + ATP = 1-octadecanoyl-2-(9Z,12Z-octadecadienoyl)-sn-glycero-3-phosphate + ADP + H(+) [RHEA:40339]
Member: diacylglycerol kinase (ATP) (EC 2.7.1.107); alkylglycerol kinase (EC 2.7.1.93). Genes: ENSSBOG00000028666.1 (A0A2K6TYM6)
  1,2-di-(9Z-octadecenoyl)-sn-glycerol + ATP = 1,2-di-(9Z-octadecenoyl)-sn-glycero-3-phosphate + ADP + H(+) [RHEA:40327]
  a 1,2-diacyl-sn-glycerol + ATP = a 1,2-diacyl-sn-glycero-3-phosphate + ADP + H(+) [RHEA:10272]
  1-octadecanoyl-2-(5Z,8Z,11Z,14Z-eicosatetraenoyl)-sn-glycerol + ATP = 1-octadecanoyl-2-(5Z,8Z,11Z,14Z-eicosatetraenoyl)-sn-glycero-3-phosphate + ADP + H(+) [RHEA:40323]
  1,2-didecanoyl-sn-glycerol + ATP = 1,2-didecanoyl-sn-glycero-3-phosphate + ADP + H(+) [RHEA:43428]
  1-O-hexadecyl-sn-glycerol + ATP = 1-O-hexadecyl-sn-glycero-3-phosphate + ADP + H(+) [RHEA:41672]
  1-O-alkyl-2-acyl-sn-glycerol + ATP = 1-O-alkyl-2-acyl-sn-glycero-3-phosphate + ADP + H(+) [RHEA:44072]
  1-O-hexadecyl-2-acetyl-sn-glycerol + ATP = 1-O-hexadecyl-2-acetyl-sn-glycero-3-phosphate + ADP + H(+) [RHEA:41676]
  a 1-O-alkyl-sn-glycerol + ATP = a 1-O-alkyl-sn-glycero-3-phosphate + ADP + H(+) [RHEA:16937]
  1-O-hexadecyl-2-(5Z,8Z,11Z,14Z-eicosatetraenoyl)-sn-glycerol + ATP = 1-O-hexadecyl-2-(5Z,8Z,11Z,14Z-eicosatetraenoyl)-sn-glycero-3-phosphate + ADP + H(+) [RHEA:40403]
  1-hexadecanoyl-2-(9Z-octadecenoyl)-sn-glycerol + ATP = 1-hexadecanoyl-2-(9Z-octadecenoyl)-sn-glycero-3-phosphate + ADP + H(+) [RHEA:43416]
  1-O-hexadecyl-2-(9Z-octadecenoyl)-sn-glycerol + ATP = 1-O-hexadecyl-2-(9Z-octadecenoyl)-sn-glycero-3-phosphate + ADP + H(+) [RHEA:40407]
  1-hexadecanoyl-2-(5Z,8Z,11Z,14Z-eicosatetraenoyl)-sn-glycerol + ATP = 1-hexadecanoyl-2-(5Z,8Z,11Z,14Z-eicosatetraenoyl)-sn-glycero-3-phosphate + ADP + H(+) [RHEA:40335]
  1-eicosanoyl-2-(5Z,8Z,11Z,14Z)-eicosatetraenoyl-sn-glycerol + ATP = 1-eicosanoyl-2-(5Z,8Z,11Z,14Z)-eicosatetraenoyl-sn-glycero-3-phosphate + ADP + H(+) [RHEA:40331]
  1,2-di-(5Z,8Z,11Z,14Z)-eicosatetraenoyl-sn-glycerol + ATP = 1,2-di-(5Z,8Z,11Z,14Z)-eicosatetraenoyl-sn-glycero-3-phosphate + ADP + H(+) [RHEA:40351]
  1-octadecanoyl-2-(4Z,7Z,10Z,13Z,16Z,19Z-docosahexaenoyl)-sn-glycerol + ATP = 1-octadecanoyl-2-(4Z,7Z,10Z,13Z,16Z,19Z-docosahexaenoyl)-sn-glycero-3-phosphate + ADP + H(+) [RHEA:40359]
  1-octadecanoyl-2-(9Z-octadecenoyl)-sn-glycerol + ATP = 1-octadecanoyl-2-(9Z-octadecenoyl)-sn-glycero-3-phosphate + ADP + H(+) [RHEA:43424]
  1-(9Z-octadecenoyl)-2-hexadecanoyl-sn-glycerol + ATP = 1-(9Z)-octadecenoyl-2-hexadecanoyl-sn-glycero-3-phosphate + ADP + H(+) [RHEA:43420]
  1,2-ditetradecanoyl-sn-glycerol + ATP = 1,2-ditetradecanoyl-sn-glycero-3-phosphate + ADP + H(+) [RHEA:43444]
Member: diacylglycerol kinase (ATP) (EC 2.7.1.107); alkylglycerol kinase (EC 2.7.1.93). Genes: ENSSBOG00000028666.1 (A0A2K6TYJ8)
  1,2-di-(9Z-octadecenoyl)-sn-glycerol + ATP = 1,2-di-(9Z-octadecenoyl)-sn-glycero-3-phosphate + ADP + H(+) [RHEA:40327]
  a 1,2-diacyl-sn-glycerol + ATP = a 1,2-diacyl-sn-glycero-3-phosphate + ADP + H(+) [RHEA:10272]
  1-octadecanoyl-2-(5Z,8Z,11Z,14Z-eicosatetraenoyl)-sn-glycerol + ATP = 1-octadecanoyl-2-(5Z,8Z,11Z,14Z-eicosatetraenoyl)-sn-glycero-3-phosphate + ADP + H(+) [RHEA:40323]
  1,2-didecanoyl-sn-glycerol + ATP = 1,2-didecanoyl-sn-glycero-3-phosphate + ADP + H(+) [RHEA:43428]
  1-O-hexadecyl-sn-glycerol + ATP = 1-O-hexadecyl-sn-glycero-3-phosphate + ADP + H(+) [RHEA:41672]
  1-O-alkyl-2-acyl-sn-glycerol + ATP = 1-O-alkyl-2-acyl-sn-glycero-3-phosphate + ADP + H(+) [RHEA:44072]
  1-O-hexadecyl-2-acetyl-sn-glycerol + ATP = 1-O-hexadecyl-2-acetyl-sn-glycero-3-phosphate + ADP + H(+) [RHEA:41676]
  a 1-O-alkyl-sn-glycerol + ATP = a 1-O-alkyl-sn-glycero-3-phosphate + ADP + H(+) [RHEA:16937]
  1-O-hexadecyl-2-(9Z-octadecenoyl)-sn-glycerol + ATP = 1-O-hexadecyl-2-(9Z-octadecenoyl)-sn-glycero-3-phosphate + ADP + H(+) [RHEA:40407]
  1-O-hexadecyl-2-(5Z,8Z,11Z,14Z-eicosatetraenoyl)-sn-glycerol + ATP = 1-O-hexadecyl-2-(5Z,8Z,11Z,14Z-eicosatetraenoyl)-sn-glycero-3-phosphate + ADP + H(+) [RHEA:40403]
  1-hexadecanoyl-2-(9Z-octadecenoyl)-sn-glycerol + ATP = 1-hexadecanoyl-2-(9Z-octadecenoyl)-sn-glycero-3-phosphate + ADP + H(+) [RHEA:43416]
  1-eicosanoyl-2-(5Z,8Z,11Z,14Z)-eicosatetraenoyl-sn-glycerol + ATP = 1-eicosanoyl-2-(5Z,8Z,11Z,14Z)-eicosatetraenoyl-sn-glycero-3-phosphate + ADP + H(+) [RHEA:40331]
  1,2-di-(5Z,8Z,11Z,14Z)-eicosatetraenoyl-sn-glycerol + ATP = 1,2-di-(5Z,8Z,11Z,14Z)-eicosatetraenoyl-sn-glycero-3-phosphate + ADP + H(+) [RHEA:40351]
  1-hexadecanoyl-2-(5Z,8Z,11Z,14Z-eicosatetraenoyl)-sn-glycerol + ATP = 1-hexadecanoyl-2-(5Z,8Z,11Z,14Z-eicosatetraenoyl)-sn-glycero-3-phosphate + ADP + H(+) [RHEA:40335]
  1-(9Z-octadecenoyl)-2-hexadecanoyl-sn-glycerol + ATP = 1-(9Z)-octadecenoyl-2-hexadecanoyl-sn-glycero-3-phosphate + ADP + H(+) [RHEA:43420]
  1-octadecanoyl-2-(4Z,7Z,10Z,13Z,16Z,19Z-docosahexaenoyl)-sn-glycerol + ATP = 1-octadecanoyl-2-(4Z,7Z,10Z,13Z,16Z,19Z-docosahexaenoyl)-sn-glycero-3-phosphate + ADP + H(+) [RHEA:40359]
  1-octadecanoyl-2-(9Z-octadecenoyl)-sn-glycerol + ATP = 1-octadecanoyl-2-(9Z-octadecenoyl)-sn-glycero-3-phosphate + ADP + H(+) [RHEA:43424]
  1,2-ditetradecanoyl-sn-glycerol + ATP = 1,2-ditetradecanoyl-sn-glycero-3-phosphate + ADP + H(+) [RHEA:43444]
Member: diacylglycerol kinase (ATP) (EC 2.7.1.107); alkylglycerol kinase (EC 2.7.1.93). Genes: ENSSBOG00000035323.1 (A0A2K6V2X7)
  1,2-di-(9Z-octadecenoyl)-sn-glycerol + ATP = 1,2-di-(9Z-octadecenoyl)-sn-glycero-3-phosphate + ADP + H(+) [RHEA:40327]
  a 1,2-diacyl-sn-glycerol + ATP = a 1,2-diacyl-sn-glycero-3-phosphate + ADP + H(+) [RHEA:10272]
  1-octadecanoyl-2-(5Z,8Z,11Z,14Z-eicosatetraenoyl)-sn-glycerol + ATP = 1-octadecanoyl-2-(5Z,8Z,11Z,14Z-eicosatetraenoyl)-sn-glycero-3-phosphate + ADP + H(+) [RHEA:40323]
  1,2-didecanoyl-sn-glycerol + ATP = 1,2-didecanoyl-sn-glycero-3-phosphate + ADP + H(+) [RHEA:43428]
  1-O-hexadecyl-sn-glycerol + ATP = 1-O-hexadecyl-sn-glycero-3-phosphate + ADP + H(+) [RHEA:41672]
  1-O-alkyl-2-acyl-sn-glycerol + ATP = 1-O-alkyl-2-acyl-sn-glycero-3-phosphate + ADP + H(+) [RHEA:44072]
  1-O-hexadecyl-2-acetyl-sn-glycerol + ATP = 1-O-hexadecyl-2-acetyl-sn-glycero-3-phosphate + ADP + H(+) [RHEA:41676]
  a 1-O-alkyl-sn-glycerol + ATP = a 1-O-alkyl-sn-glycero-3-phosphate + ADP + H(+) [RHEA:16937]
  1-O-hexadecyl-2-(9Z-octadecenoyl)-sn-glycerol + ATP = 1-O-hexadecyl-2-(9Z-octadecenoyl)-sn-glycero-3-phosphate + ADP + H(+) [RHEA:40407]
  1-O-hexadecyl-2-(5Z,8Z,11Z,14Z-eicosatetraenoyl)-sn-glycerol + ATP = 1-O-hexadecyl-2-(5Z,8Z,11Z,14Z-eicosatetraenoyl)-sn-glycero-3-phosphate + ADP + H(+) [RHEA:40403]
  1-hexadecanoyl-2-(9Z-octadecenoyl)-sn-glycerol + ATP = 1-hexadecanoyl-2-(9Z-octadecenoyl)-sn-glycero-3-phosphate + ADP + H(+) [RHEA:43416]
  2-(9Z-octadecenoyl)-glycerol + ATP = 2-(9Z-octadecenoyl)-sn-glycero-3-phosphate + ADP + H(+) [RHEA:63328]
  1,2-dihexadecanoyl-sn-glycerol + ATP = 1,2-dihexadecanoyl-sn-glycero-3-phosphate + ADP + H(+) [RHEA:63324]
Member: diacylglycerol kinase (ATP) (EC 2.7.1.107); alkylglycerol kinase (EC 2.7.1.93). Genes: ENSSBOG00000028666.1 (A0A2K6TYQ9)
  1,2-di-(9Z-octadecenoyl)-sn-glycerol + ATP = 1,2-di-(9Z-octadecenoyl)-sn-glycero-3-phosphate + ADP + H(+) [RHEA:40327]
  a 1,2-diacyl-sn-glycerol + ATP = a 1,2-diacyl-sn-glycero-3-phosphate + ADP + H(+) [RHEA:10272]
  1-octadecanoyl-2-(5Z,8Z,11Z,14Z-eicosatetraenoyl)-sn-glycerol + ATP = 1-octadecanoyl-2-(5Z,8Z,11Z,14Z-eicosatetraenoyl)-sn-glycero-3-phosphate + ADP + H(+) [RHEA:40323]
  1,2-didecanoyl-sn-glycerol + ATP = 1,2-didecanoyl-sn-glycero-3-phosphate + ADP + H(+) [RHEA:43428]
  1-O-hexadecyl-2-acetyl-sn-glycerol + ATP = 1-O-hexadecyl-2-acetyl-sn-glycero-3-phosphate + ADP + H(+) [RHEA:41676]
  a 1-O-alkyl-sn-glycerol + ATP = a 1-O-alkyl-sn-glycero-3-phosphate + ADP + H(+) [RHEA:16937]
  1-O-hexadecyl-sn-glycerol + ATP = 1-O-hexadecyl-sn-glycero-3-phosphate + ADP + H(+) [RHEA:41672]
  1-O-alkyl-2-acyl-sn-glycerol + ATP = 1-O-alkyl-2-acyl-sn-glycero-3-phosphate + ADP + H(+) [RHEA:44072]
  1-O-hexadecyl-2-(9Z-octadecenoyl)-sn-glycerol + ATP = 1-O-hexadecyl-2-(9Z-octadecenoyl)-sn-glycero-3-phosphate + ADP + H(+) [RHEA:40407]
  1-O-hexadecyl-2-(5Z,8Z,11Z,14Z-eicosatetraenoyl)-sn-glycerol + ATP = 1-O-hexadecyl-2-(5Z,8Z,11Z,14Z-eicosatetraenoyl)-sn-glycero-3-phosphate + ADP + H(+) [RHEA:40403]
  1-hexadecanoyl-2-(9Z-octadecenoyl)-sn-glycerol + ATP = 1-hexadecanoyl-2-(9Z-octadecenoyl)-sn-glycero-3-phosphate + ADP + H(+) [RHEA:43416]
  1-eicosanoyl-2-(5Z,8Z,11Z,14Z)-eicosatetraenoyl-sn-glycerol + ATP = 1-eicosanoyl-2-(5Z,8Z,11Z,14Z)-eicosatetraenoyl-sn-glycero-3-phosphate + ADP + H(+) [RHEA:40331]
  1,2-di-(5Z,8Z,11Z,14Z)-eicosatetraenoyl-sn-glycerol + ATP = 1,2-di-(5Z,8Z,11Z,14Z)-eicosatetraenoyl-sn-glycero-3-phosphate + ADP + H(+) [RHEA:40351]
  1-hexadecanoyl-2-(5Z,8Z,11Z,14Z-eicosatetraenoyl)-sn-glycerol + ATP = 1-hexadecanoyl-2-(5Z,8Z,11Z,14Z-eicosatetraenoyl)-sn-glycero-3-phosphate + ADP + H(+) [RHEA:40335]
  1-octadecanoyl-2-(9Z-octadecenoyl)-sn-glycerol + ATP = 1-octadecanoyl-2-(9Z-octadecenoyl)-sn-glycero-3-phosphate + ADP + H(+) [RHEA:43424]
  1-octadecanoyl-2-(4Z,7Z,10Z,13Z,16Z,19Z-docosahexaenoyl)-sn-glycerol + ATP = 1-octadecanoyl-2-(4Z,7Z,10Z,13Z,16Z,19Z-docosahexaenoyl)-sn-glycero-3-phosphate + ADP + H(+) [RHEA:40359]
  1,2-ditetradecanoyl-sn-glycerol + ATP = 1,2-ditetradecanoyl-sn-glycero-3-phosphate + ADP + H(+) [RHEA:43444]
  1-(9Z-octadecenoyl)-2-hexadecanoyl-sn-glycerol + ATP = 1-(9Z)-octadecenoyl-2-hexadecanoyl-sn-glycero-3-phosphate + ADP + H(+) [RHEA:43420]
Member: diacylglycerol kinase (ATP) (EC 2.7.1.107); alkylglycerol kinase (EC 2.7.1.93). Genes: ENSSBOG00000035323.1 (A0A2K6V2Y2)
  1,2-di-(9Z-octadecenoyl)-sn-glycerol + ATP = 1,2-di-(9Z-octadecenoyl)-sn-glycero-3-phosphate + ADP + H(+) [RHEA:40327]
  a 1,2-diacyl-sn-glycerol + ATP = a 1,2-diacyl-sn-glycero-3-phosphate + ADP + H(+) [RHEA:10272]
  1-octadecanoyl-2-(5Z,8Z,11Z,14Z-eicosatetraenoyl)-sn-glycerol + ATP = 1-octadecanoyl-2-(5Z,8Z,11Z,14Z-eicosatetraenoyl)-sn-glycero-3-phosphate + ADP + H(+) [RHEA:40323]
  1,2-didecanoyl-sn-glycerol + ATP = 1,2-didecanoyl-sn-glycero-3-phosphate + ADP + H(+) [RHEA:43428]
  1-O-hexadecyl-2-acetyl-sn-glycerol + ATP = 1-O-hexadecyl-2-acetyl-sn-glycero-3-phosphate + ADP + H(+) [RHEA:41676]
  1-O-alkyl-2-acyl-sn-glycerol + ATP = 1-O-alkyl-2-acyl-sn-glycero-3-phosphate + ADP + H(+) [RHEA:44072]
  1-O-hexadecyl-sn-glycerol + ATP = 1-O-hexadecyl-sn-glycero-3-phosphate + ADP + H(+) [RHEA:41672]
  a 1-O-alkyl-sn-glycerol + ATP = a 1-O-alkyl-sn-glycero-3-phosphate + ADP + H(+) [RHEA:16937]
  1-O-hexadecyl-2-(9Z-octadecenoyl)-sn-glycerol + ATP = 1-O-hexadecyl-2-(9Z-octadecenoyl)-sn-glycero-3-phosphate + ADP + H(+) [RHEA:40407]
  1-O-hexadecyl-2-(5Z,8Z,11Z,14Z-eicosatetraenoyl)-sn-glycerol + ATP = 1-O-hexadecyl-2-(5Z,8Z,11Z,14Z-eicosatetraenoyl)-sn-glycero-3-phosphate + ADP + H(+) [RHEA:40403]
  1-hexadecanoyl-2-(9Z-octadecenoyl)-sn-glycerol + ATP = 1-hexadecanoyl-2-(9Z-octadecenoyl)-sn-glycero-3-phosphate + ADP + H(+) [RHEA:43416]
  1,2-dihexadecanoyl-sn-glycerol + ATP = 1,2-dihexadecanoyl-sn-glycero-3-phosphate + ADP + H(+) [RHEA:63324]
  2-(9Z-octadecenoyl)-glycerol + ATP = 2-(9Z-octadecenoyl)-sn-glycero-3-phosphate + ADP + H(+) [RHEA:63328]
Member: diacylglycerol kinase (ATP) (EC 2.7.1.107); alkylglycerol kinase (EC 2.7.1.93). Genes: ENSSBOG00000035323.1 (A0A2K6V351)
  1,2-di-(9Z-octadecenoyl)-sn-glycerol + ATP = 1,2-di-(9Z-octadecenoyl)-sn-glycero-3-phosphate + ADP + H(+) [RHEA:40327]
  a 1,2-diacyl-sn-glycerol + ATP = a 1,2-diacyl-sn-glycero-3-phosphate + ADP + H(+) [RHEA:10272]
  1-octadecanoyl-2-(5Z,8Z,11Z,14Z-eicosatetraenoyl)-sn-glycerol + ATP = 1-octadecanoyl-2-(5Z,8Z,11Z,14Z-eicosatetraenoyl)-sn-glycero-3-phosphate + ADP + H(+) [RHEA:40323]
  1,2-didecanoyl-sn-glycerol + ATP = 1,2-didecanoyl-sn-glycero-3-phosphate + ADP + H(+) [RHEA:43428]
  1-O-alkyl-2-acyl-sn-glycerol + ATP = 1-O-alkyl-2-acyl-sn-glycero-3-phosphate + ADP + H(+) [RHEA:44072]
  a 1-O-alkyl-sn-glycerol + ATP = a 1-O-alkyl-sn-glycero-3-phosphate + ADP + H(+) [RHEA:16937]
  1-O-hexadecyl-sn-glycerol + ATP = 1-O-hexadecyl-sn-glycero-3-phosphate + ADP + H(+) [RHEA:41672]
  1-O-hexadecyl-2-acetyl-sn-glycerol + ATP = 1-O-hexadecyl-2-acetyl-sn-glycero-3-phosphate + ADP + H(+) [RHEA:41676]
  1-O-hexadecyl-2-(5Z,8Z,11Z,14Z-eicosatetraenoyl)-sn-glycerol + ATP = 1-O-hexadecyl-2-(5Z,8Z,11Z,14Z-eicosatetraenoyl)-sn-glycero-3-phosphate + ADP + H(+) [RHEA:40403]
  1-hexadecanoyl-2-(9Z-octadecenoyl)-sn-glycerol + ATP = 1-hexadecanoyl-2-(9Z-octadecenoyl)-sn-glycero-3-phosphate + ADP + H(+) [RHEA:43416]
  1-O-hexadecyl-2-(9Z-octadecenoyl)-sn-glycerol + ATP = 1-O-hexadecyl-2-(9Z-octadecenoyl)-sn-glycero-3-phosphate + ADP + H(+) [RHEA:40407]
  1,2-dihexadecanoyl-sn-glycerol + ATP = 1,2-dihexadecanoyl-sn-glycero-3-phosphate + ADP + H(+) [RHEA:63324]
  2-(9Z-octadecenoyl)-glycerol + ATP = 2-(9Z-octadecenoyl)-sn-glycero-3-phosphate + ADP + H(+) [RHEA:63328]

Pathway: glycerolipid metabolism (lipid metabolism) in Saimiri boliviensis boliviensis.
